EMBL GEMs Alicyclobacillus macrosporangiidus CPP55: Glycerolipid metabolism
Organism: Alicyclobacillus macrosporangiidus CPP55
3 reactions and 4 genes.
The model file names no subsystems; reactions are grouped by the subsystem or pathway that their identifiers have in BiGG, VMH, KEGG or MetaCyc, so a group may be only a fragment of its pathway.

reaction | equation | compartment | EC | gene rule | PMID
Alcohol dehydrogenase  glycerol  NADP | D-Glyceraldehyde + H+ + NADPH => Glycerol + NADP+ | cytosol | 1.1.1.72 | WP_029422061.1 or WP_029422466.1 | -
Dihydroxyacetone kinase | ATP + Dihydroxyacetone => ADP + Dihydroxyacetone phosphate + H+ | cytosol | 2.7.1.29 | WP_035463309.1 | -
D-Glyceraldehyde dehydrogenase | D-Glyceraldehyde + H2O + NAD+ => (R)-Glycerate + 2 H+ + NADH | cytosol | 1.2.1.3 | WP_029420305.1 | -